A KEGG organism pathway
Organism: Bos mutus (wild yak) (Eukaryotes > Animals > Mammals > Artiodactyla)
The steps and any description are KEGG's general ones. This genome's genes are matched to them by orthology.

Interactions and regulation (reference wiring, genes placed by orthology):
* Estradiol-17beta binds the complex of NCOA1/NCOA3 + FOS/JUN/SP1 + ESR1/ESR2.
* ESR1/ESR2 induces expression of CCND1 and MYC.
* Estradiol-17beta binds ESR1/ESR2.
* Progesterone binds PGR/102288056 [PGR].
* Estradiol-17beta binds the complex of NCOA1/NCOA3 + ESR1/ESR2.
* Progesterone binds the complex of PGR/102288056 [PGR] + NCOA1/NCOA3.
* FGF1 group (FGF1, FGF2, FGF8, FGF4, FGF3, FGF10, FGF6, FGF9, FGF20, FGF22, FGF16, FGF5, FGF17, FGF7, FGF18, FGF19, FGF21, FGF23) activates FGFR1.
* FGFR1 activates SHC1 group (SHC1, SHC2, SHC3, SHC4) and PIK3CD group (PIK3CD, PIK3CA, PIK3CB, PIK3R1, PIK3R3, PIK3R2).
* SHC1 group activates GRB2.
* GRB2 activates SOS2/SOS1.
* SOS2/SOS1 activates HRAS group (HRAS, KRAS, NRAS, 102278591 [HRAS]).
* HRAS group activates ARAF/BRAF/RAF1.
* ARAF/BRAF/RAF1 activates MAP2K1/MAP2K2 by phosphorylation.
* MAP2K1/MAP2K2 activates MAPK3/MAPK1 by phosphorylation.
* PIK3CD group activates Phosphatidylinositol-3,4,5-trisphosphate.
* Phosphatidylinositol-3,4,5-trisphosphate activates AKT3/AKT2/AKT1.
* AKT3/AKT2/AKT1 indirectly activates MTOR.
* MTOR activates RPS6KB2/RPS6KB1.
* ERBB2 activates SHC1 group and PIK3CD group.
* PTEN inhibits Phosphatidylinositol-3,4,5-trisphosphate by dephosphorylation.
* PGR/102288056 [PGR] induces expression of WNT1/WNT4 and TNFSF11.
* IGF1 activates IGF1R.
* IGF1R activates SHC1 group and PIK3CD group.
* EGF activates EGFR.
* EGFR activates SHC1 group and PIK3CD group.
* TP53 has lost its interaction with CDKN1A, GADD45B/GADD45G/GADD45A, BAX, BAK1, DDB2 and POLK.
* The complex of CDK4/CDK6 + CCND1 phosphorylates RB1.
* RB1 dissociates from E2F1/E2F2/E2F3.
* JAG1/JAG2 activates NOTCH1 group (NOTCH1, NOTCH2, NOTCH3, NOTCH4).
* NOTCH1 group induces expression of ERBB2, HES1/HES5, HEY2/HEYL/HEY1 and FLT4.
* HES1/HES5 induces expression of CCND1, CDKN1A, MYC, NFKB2 and ERBB2.
* HEY2/HEYL/HEY1 induces expression of CCND1, CDKN1A, MYC, NFKB2 and ERBB2.
* KIT activates SHC1 group and PIK3CD group.
* DLL3/DLL4/DLL1 activates NOTCH1 group.
* WNT2B group (WNT2B, WNT2, WNT3A, WNT3, WNT4, WNT5A, WNT5B, WNT6, WNT7A, WNT7B, WNT8A, WNT8B, WNT9A, WNT9B, WNT10B, WNT10A, WNT11, WNT16, WNT1, 102287042 [WNT7]) activates the complex of LRP5/LRP6 + FZD1 group (FZD1, FZD7, FZD2, FZD3, FZD4, FZD8, FZD5, FZD6, FZD10, FZD9).
* FZD1 group activates DVL2/DVL3/DVL1.
* DVL2/DVL3/DVL1 inhibits GSK3B.
* GSK3B inhibits CTNNB1 by phosphorylation.
* GSK3B binds AXIN1/AXIN2.
* AXIN1/AXIN2 binds APC/APC2.
* CTNNB1 binds CSNK1A1 group (CSNK1A1, 102269709 [CSNK1A], 102283373 [CSNK1A], 102287257 [CSNK1A]).
* CTNNB1 activates TCF7 group (TCF7, TCF7L1, TCF7L2, LEF1).
* TCF7 group induces expression of MYC and CCND1.
* FRAT1/FRAT2 binds DVL2/DVL3/DVL1.

Genes:
* WNT2B (102285570): protein Wnt-2b isoform X1 [K00182]
* WNT2 (102288008): protein Wnt-2 [K00182]
* WNT3A (102275609): protein Wnt-3a isoform X2 [K00312]
* WNT3 (102281377): proto-oncogene Wnt-3 [K00312]
* WNT4 (102269858): protein Wnt-4 isoform X1 [K00408]
* WNT5A (102269211): protein Wnt-5a isoform X1 [K00444]
* WNT5B (102276467): protein Wnt-5b [K00444]
* WNT6 (102286828): protein Wnt-6 [K00445]
* WNT7A (102279575): protein Wnt-7a [K00572]
* WNT7B (102284700): protein Wnt-7b [K00572]
* 102287042: protein Wnt-7b [K00572]
* WNT8A (102285045): protein Wnt-8a [K00714]
* WNT8B (102285959): protein Wnt-8b [K00714]
* PIK3CD (102274461): phosphatidylinositol 4,5-bisphosphate 3-kinase catalytic subunit delta isoform isoform X1 [K00922; EC 2.7.1.153]
* PIK3CA (102274553): phosphatidylinositol 4,5-bisphosphate 3-kinase catalytic subunit alpha isoform [K00922; EC 2.7.1.153]
* PIK3CB (102277548): phosphatidylinositol 4,5-bisphosphate 3-kinase catalytic subunit beta isoform [K00922; EC 2.7.1.153]
* WNT9A (102278321): protein Wnt-9a [K01064]
* WNT9B (102283149): protein Wnt-9b [K01064]
* PTEN (102268478): phosphatidylinositol 3,4,5-trisphosphate 3-phosphatase and dual-specificity protein phosphatase PTEN [K01110; EC 3.1.3.16, 3.1.3.48, 3.1.3.67]
* WNT10B (102267865): protein Wnt-10b isoform X1 [K01357]
* WNT10A (102276805): protein Wnt-10a [K01357]
* WNT11 (102266913): protein Wnt-11 [K01384]
* WNT16 (102274851): protein Wnt-16 [K01558]
* APC (102272116): APC, WNT signaling pathway regulator [K02085]
* APC2 (102282143): APC2, WNT signaling pathway regulator [K02085]
* CDK4 (102278545): cyclin-dependent kinase 4 [K02089; EC 2.7.11.22]
* CDK6 (102264992): cyclin-dependent kinase 6 [K02091; EC 2.7.11.22]
* CTNNB1 (102275011): catenin beta 1 [K02105]
* AXIN1 (102267637): axin 1 [K02157]
* BAX (102279740): apoptosis regulator BAX isoform X1 [K02159]
* FZD2 (102277539): frizzled-2 [K02235]
* FZD3 (102273339): frizzled class receptor 3 [K02329]
* DVL2 (102273776): segment polarity protein dishevelled homolog DVL-2 isoform X2 [K02353]
* DVL3 (102280462): segment polarity protein dishevelled homolog DVL-3 isoform X1 [K02353]
* DVL1 (102287954): segment polarity protein dishevelled homolog DVL-1 isoform X1 [K02353]
* FZD4 (102286685): frizzled-4 [K02354]
* FZD8 (102276331): frizzled-8 [K02375]
* FZD5 (102282966): frizzled-5 [K02375]
* FZD6 (102265247): frizzled-6 [K02376]
* FZD1 (102269934): frizzled-1 [K02432]
* FZD7 (102275255): frizzled-7 [K02432]
* NOTCH1 (102277930): notch 1 [K02599]
* TCF7 (102266633): transcription factor 7 (T-cell specific, HMG-box) [K02620]
* PIK3R1 (102266922): phosphatidylinositol 3-kinase regulatory subunit alpha isoform X1 [K02649]
* PIK3R3 (102280296): phosphatidylinositol 3-kinase regulatory subunit gamma isoform X1 [K02649]
* PIK3R2 (102286868): phosphatidylinositol 3-kinase regulatory subunit beta [K02649]
* HRAS (102277011): GTPase HRas isoform X1 [K02833]
* 102278591: GTPase HRas [K02833]
* FZD10 (102267470): frizzled-10 [K02842]
* FZD9 (102272449): frizzled-9 [K02842]
* LRP5 (102268590): LOW QUALITY PROTEIN: low-density lipoprotein receptor-related protein 5 [K03068]
* LRP6 (102277840): low-density lipoprotein receptor-related protein 6 isoform X2 [K03068]
* FRAT1 (102269752): proto-oncogene FRAT1 [K03069]
* GSK3B (102275260): glycogen synthase kinase-3 beta isoform X1 [K03083; EC 2.7.11.26]
* FRAT2 (138985848): frequently rearranged in advanced T-cell lymphomas 2 [K03096]
* SOS2 (102277585): son of sevenless homolog 2 [K03099]
* SOS1 (102286943): son of sevenless homolog 1 isoform X1 [K03099]
* WNT1 (102268143): proto-oncogene Wnt-1 [K03209]
* POLK (102269608): DNA polymerase kappa isoform X1 [K03511; EC 2.7.7.7]
* EGF (102285914): LOW QUALITY PROTEIN: pro-epidermal growth factor [K04357]
* FGF8 (102265554): fibroblast growth factor 8 isoform X1 [K04358]
* FGF4 (102271113): fibroblast growth factor 4 [K04358]
* FGF3 (102271394): fibroblast growth factor 3 [K04358]
* FGF10 (102271993): fibroblast growth factor 10 [K04358]
* FGF6 (102272008): fibroblast growth factor 6 [K04358]
* FGF9 (102273668): fibroblast growth factor 9 [K04358]
* FGF20 (102274702): fibroblast growth factor 20 [K04358]
* FGF22 (102275883): fibroblast growth factor 22 isoform X1 [K04358]
* FGF16 (102279034): fibroblast growth factor 16 [K04358]
* FGF5 (102281308): fibroblast growth factor 5 isoform X1 [K04358]
* FGF17 (102282456): fibroblast growth factor 17 isoform X1 [K04358]
* FGF7 (102286083): fibroblast growth factor 7 [K04358]
* FGF18 (102287270): fibroblast growth factor 18 [K04358]
* EGFR (102269868): epidermal growth factor receptor isoform X1 [K04361; EC 2.7.10.1]
* FGFR1 (102267776): fibroblast growth factor receptor 1 isoform X1 [K04362; EC 2.7.10.1]
* GRB2 (102286241): growth factor receptor-bound protein 2 [K04364]
* BRAF (102278631): serine/threonine-protein kinase B-raf isoform X1 [K04365; EC 2.7.11.1]
* RAF1 (102288216): RAF proto-oncogene serine/threonine-protein kinase isoform X1 [K04366; EC 2.7.11.1]
* MAP2K1 (102280670): dual specificity mitogen-activated protein kinase kinase 1 isoform X1 [K04368; EC 2.7.12.2]
* MAP2K2 (102271710): dual specificity mitogen-activated protein kinase kinase 2 isoform X2 [K04369; EC 2.7.12.2]
* MAPK3 (102272368): mitogen-activated protein kinase 3 [K04371; EC 2.7.11.24]
* MAPK1 (102284931): mitogen-activated protein kinase 1 [K04371; EC 2.7.11.24]
* MYC (102274304): LOW QUALITY PROTEIN: myc proto-oncogene protein [K04377]
* FOS (102275053): protein c-Fos [K04379]
* AXIN2 (102278168): axin 2 [K04385]
* GADD45B (102266978): growth arrest and DNA damage-inducible protein GADD45 beta [K04402]
* GADD45G (102276116): growth arrest and DNA damage-inducible protein GADD45 gamma [K04402]
* GADD45A (102288000): growth arrest and DNA damage-inducible protein GADD45 alpha [K04402]
* JUN (102267895): transcription factor Jun [K04448]
* TP53 (102272370): cellular tumor antigen p53 [K04451]
* AKT3 (102265427): RAC-gamma serine/threonine-protein kinase isoform X1 [K04456; EC 2.7.11.1]
* AKT2 (102275199): AKT serine/threonine kinase 2 [K04456; EC 2.7.11.1]
* AKT1 (102283212): RAC-alpha serine/threonine-protein kinase [K04456; EC 2.7.11.1]
* NFKB2 (102274246): nuclear factor NF-kappa-B p100 subunit isoform X1 [K04469]
* TCF7L1 (102281039): transcription factor 7 like 1 [K04490]
* TCF7L2 (102272230): transcription factor 7 like 2 [K04491]
* LEF1 (102266946): lymphoid enhancer binding factor 1 [K04492]
* CCND1 (102270546): G1/S-specific cyclin-D1 [K04503]
* SP1 (102282294): Sp1 transcription factor [K04684]
* RPS6KB2 (102271079): ribosomal protein S6 kinase beta-2 isoform X1 [K04688; EC 2.7.11.1]
* RPS6KB1 (102285710): ribosomal protein S6 kinase beta-1 isoform X1 [K04688; EC 2.7.11.1]
* ERBB2 (102267975): receptor tyrosine-protein kinase erbB-2 [K05083; EC 2.7.10.1]
* IGF1R (102278105): insulin-like growth factor 1 receptor [K05087; EC 2.7.10.1]
* KIT (102272986): mast/stem cell growth factor receptor Kit isoform X1 [K05091; EC 2.7.10.1]
* FLT4 (102267985): vascular endothelial growth factor receptor 3 [K05097; EC 2.7.10.1]
* IGF1 (102272009): insulin-like growth factor 1 isoform X3 [K05459]
* TNFSF11 (102267691): tumor necrosis factor ligand superfamily member 11 [K05473]
* DLL3 (102272154): delta [K06051]
* DLL4 (102277712): delta [K06051]
* DLL1 (102283833): delta [K06051]
* JAG1 (102287080): protein jagged-1 [K06052]
* HES1 (102264508): hairy and enhancer of split 1 [K06054]
* HES5 (102283729): hairy and enhancer of split 5 [K06055]
* SHC1 (102265814): SHC-transforming protein 1 isoform X3 [K06279]
* RB1 (102267169): retinoblastoma-associated protein isoform X1 [K06618]
* E2F3 (102270876): transcription factor E2F3 isoform X1 [K06620]
* CDKN1A (102268672): cyclin-dependent kinase inhibitor 1 [K06625]
* MTOR (102281727): serine/threonine-protein kinase mTOR [K07203; EC 2.7.11.1]
* KRAS (102286500): GTPase KRas isoform X1 [K07827]
* NRAS (102269203): GTPase NRas [K07828]
* ESR1 (102266924): estrogen receptor alpha [K08550]
* ESR2 (102275525): estrogen receptor 2 [K08551]
* PGR (102285168): progesterone receptor [K08556]
* 102288056: progesterone receptor-like [K08556]
* BRCA2 (102276437): breast cancer type 2 susceptibility protein isoform X1 [K08775]
* ARAF (102285079): serine/threonine-protein kinase A-Raf isoform X2 [K08845; EC 2.7.11.1]
* 102269709: casein kinase I isoform beta [K08957; EC 2.7.11.1]
* CSNK1A1 (102272853): casein kinase 1 alpha 1 [K08957; EC 2.7.11.1]
* 102283373: casein kinase I isoform beta [K08957; EC 2.7.11.1]
* 102287257: casein kinase I isoform alpha [K08957; EC 2.7.11.1]
* HEY2 (102280275): hairy and enhancer of split related with YRPW motif [K09091]
* HEYL (102281004): hairy and enhancer of split related with YRPW motif [K09091]
* HEY1 (102285830): hairy and enhancer of split related with YRPW motif [K09091]
* NCOA1 (102281335): nuclear receptor coactivator 1 [K09101; EC 2.3.1.48]
* E2F2 (102268181): transcription factor E2F2 [K09389]
* DDB2 (102272760): DNA damage-binding protein 2 isoform X1 [K10140]
* BRCA1 (102266344): breast cancer type 1 susceptibility protein isoform X5 [K10605; EC 2.3.2.27]
* NCOA3 (102279527): nuclear receptor coactivator 3 [K11256; EC 2.3.1.48]
* BAK1 (102266544): bcl-2 homologous antagonist/killer [K14021]
* SHC2 (102281047): SHC-transforming protein 2 [K17447]
* SHC3 (102268950): SHC-transforming protein 3 [K17448]
* SHC4 (102284488): SHC-transforming protein 4 isoform X1 [K17449]
* E2F1 (102274863): transcription factor E2F1 [K17454]
* FGF1 (102287352): fibroblast growth factor 1 isoform X1 [K18496]
* FGF2 (102284897): fibroblast growth factor 2 [K18497]
* NOTCH2 (102272746): notch 2 [K20994]
* NOTCH3 (102270219): notch 3 [K20995]
* NOTCH4 (102267612): notch 4 [K20996]
* JAG2 (102264647): jagged-2 [K21635]
* FGF23 (102274299): fibroblast growth factor 23 [K22428]
* FGF21 (102282265): fibroblast growth factor 21 [K22429]
* FGF19 (102270828): fibroblast growth factor 19 [K22603]

This pathway is Breast cancer - Bos mutus (wild yak).
KEGG pathway bom05224
Class: Human Diseases > Cancer: specific types
